Glyoxylate cycle in Pseudoalteromonas espejiana

Class: Carbohydrate metabolism. Proteins placed by automatic annotation (unreviewed entries).

Sub-pathway: (S)-malate from isocitrate
Step 2 of 2: malate synthase (EC 2.3.3.9). Genes: glcB (PES01_18560, A0A510XWK1)
  glyoxylate + acetyl-CoA + H2O = (S)-malate + CoA + H(+) [RHEA:18181]
